Organism: Sulfuricaulis limicola. Proteins placed by automatic annotation (unreviewed entries).

Sub-pathway: (R)-pantoate from 3-methyl-2-oxobutanoate
Step 1 of 2: 3-methyl-2-oxobutanoate hydroxymethyltransferase (EC 2.1.2.11). Genes: panB (SCL_1070, A0A1B4XF08)
  (6R)-5,10-methylene-5,6,7,8-tetrahydrofolate + 3-methyl-2-oxobutanoate + H2O = 2-dehydropantoate + (6S)-5,6,7,8-tetrahydrofolate [RHEA:11824]
Step 2 of 2: 2-dehydropantoate 2-reductase (EC 1.1.1.169). Genes: SCL_0831 (A0A1B4XED3)
  (R)-pantoate + NADP(+) = 2-dehydropantoate + NADPH + H(+) [RHEA:16233]

Sub-pathway: beta-alanine from L-aspartate
Step 1 of 1: aspartate 1-decarboxylase (EC 4.1.1.11). Genes: panD (SCL_1072, A0A1B4XF03)
  L-aspartate + H(+) = beta-alanine + CO2 [RHEA:19497]

Sub-pathway: (R)-pantothenate from (R)-pantoate and beta-alanine
Step 1 of 1: pantoate--beta-alanine ligase (AMP-forming) (EC 6.3.2.1). Genes: panC (SCL_1071, A0A1B4XF04)
  (R)-pantoate + beta-alanine + ATP = (R)-pantothenate + AMP + diphosphate + H(+) [RHEA:10912]

Pathway: (R)-pantothenate biosynthesis (cofactor biosynthesis) in Sulfuricaulis limicola.
